Streptomycin biosynthesis - Peredibacter starrii
KEGG pathway psti00521
Organism: Peredibacter starrii (Prokaryotes > Bacteria > Bdellovibrionota > Peredibacter)
Genes are placed on KEGG's reference pathway by orthology. The organism may not use every step.
Class: Metabolism > Biosynthesis of other secondary metabolites

[dTDP-L-Rha biosynthesis, Glc-1P => dTDP-L-Rha (module M00793, partly present)]
Step 1: D-Glucose 1-phosphate => dTDP-glucose. dTTP + D-Glucose 1-phosphate <=> Diphosphate + dTDP-glucose (R02328, EC 2.7.7.24). Catalysed by glucose-1-phosphate thymidylyltransferase: rfbA (SOO65_03590).
Step 2: dTDP-glucose => dTDP-4-oxo-6-deoxy-D-glucose. dTDP-glucose <=> dTDP-4-oxo-6-deoxy-D-glucose + H2O (R06513, EC 4.2.1.46). Catalysed by dTDP-glucose 4,6-dehydratase: rfbB (SOO65_03585).
Step 3: dTDP-4-oxo-6-deoxy-D-glucose => dTDP-4-dehydro-beta-L-rhamnose. Reaction R06514. No gene is listed for this step.
Step 4: dTDP-4-dehydro-beta-L-rhamnose => dTDP-L-rhamnose. dTDP-L-rhamnose + NADP+ <=> dTDP-4-dehydro-beta-L-rhamnose + NADPH + H+ (R02777, EC 1.1.1.133). Catalysed by dTDP-4-dehydrorhamnose reductase: SOO65_02365.

[Further reactions]
* D-Glucose 1-phosphate <=> D-Glucose 6-phosphate (R08639, EC 5.4.2.2). Catalysed by phosphoglucomutase: SOO65_17925.
* 1D-myo-Inositol 3-phosphate => myo-Inositol. 1D-myo-Inositol 3-phosphate + H2O <=> myo-Inositol + Orthophosphate (R01187, EC 3.1.3.25). Catalysed by myo-inositol-1(or 4)-monophosphatase: SOO65_01995, SOO65_18145.
* D-Glucose => D-Glucose 6-phosphate. ATP + D-Glucose <=> ADP + D-Glucose 6-phosphate (R00299, EC 2.7.1.2). Catalysed by glucokinase: SOO65_10485.
